Organism: Mizuhopecten yessoensis. Proteins placed by automatic annotation (unreviewed entries).

Member: glycogen(starch) synthase (EC 2.4.1.11). Genes: KP79_PYT17963 (A0A210QGT5)
  [(1->4)-alpha-D-glucosyl](n) + UDP-alpha-D-glucose = [(1->4)-alpha-D-glucosyl](n+1) + UDP + H(+) [RHEA:18549]
Member: UTP--glucose-1-phosphate uridylyltransferase (EC 2.7.7.9). Genes: KP79_PYT24838 (A0A210PDI2)
  alpha-D-glucose 1-phosphate + UTP + H(+) = UDP-alpha-D-glucose + diphosphate [RHEA:19889]

Pathway: glycogen biosynthesis (glycan biosynthesis) in Mizuhopecten yessoensis.
